Glycogen biosynthesis in Robiginitalea biformata HTCC2501

Class: Glycan biosynthesis. Proteins placed by automatic annotation (unreviewed entries).

Other members. Genes: glgB (RB2501_12682, A4CNE3)
